Siroheme biosynthesis in Maribacter orientalis

Class: Porphyrin-containing compound metabolism. Proteins placed by automatic annotation (unreviewed entries).

Sub-pathway: sirohydrochlorin from precorrin-2
Step 1 of 1: precorrin-2 dehydrogenase (EC 1.3.1.76). Genes: SAMN04488008_102637 (A0A1H7LTG7)
  precorrin-2 + NAD(+) = sirohydrochlorin + NADH + 2 H(+) [RHEA:15613]
